One subsystem of Chlorella Ohadii GEM (fayazsoleymani/c_ohadii_GEM), a genome-scale metabolic model of Chlorella ohadii: 10 reactions and 23 genes.

1. dihydrolipoamide dehydrogenase;2-oxoglutarate dehydrogenase;2-ketoglutarate dehydrogenase system, EC 1.2.1.105
   2-oxoglutarate + CoA + NAD+ => CO2 + NADH + succinyl-CoA  (cytoplasm)
   Genes: (KAI7839906.1 and KAI7843659.1 and KAI7843660.1) or KAI7838140.1
   KEGG R08549

2. NAD+-dependent isocitrate dehydrogenase, EC 1.1.1.286, 1.1.1.41
   D-threo-isocitrate + NAD+ => CO2 + NADH + 2-oxoglutarate  (mitochondrion)
   Genes: KAI7838779.1
   KEGG R00709

3. citrate synthase, EC 2.3.3.3, 2.3.3.16, 2.3.3.1
   oxaloacetate + H2O + acetyl-CoA => citrate + H+ + CoA  (mitochondrion)
   Genes: KAI7838690.1 or KAI7839387.1 or KAI7837259.1 or KAI7838692.1 or KAI7838041.1 or KAI7838691.1
   KEGG R00351

4. citrate dehydratase;aconitase;aconitate hydratase;citrate hydro-lyase;citrate hydro-lyase (cis-aconitate-forming);Cytoplasmic aconitate hydratase
   citrate => H2O + cis-Aconitate  (mitochondrion)
   Genes: KAI7840319.1
   KEGG R01325 Closed in the default model.

5. D-threo-isocitrate hydro-lyase (cis-aconitate-forming);aconitate hydratase;aconitase
   H2O + cis-Aconitate => D-threo-isocitrate  (mitochondrion)
   Genes: KAI7840319.1
   KEGG R01900 Closed in the default model.

6. succinate dehydrogenase;succinate:quinone oxidoreductase;succinate dehydrogenase (ubiquinone);succinate-ubiquinone reductase, EC 1.3.5.1
   Ubiquinones + succinate => Ubiquinols + fumarate  (mitochondrion)
   Genes: (KAI7835908.1 and KAI7836740.1) or KAI7844436.1
   KEGG R02164

7. fumarase;fumarase B;fumarate hydratase;fumarase C;fumarase A, EC 4.2.1.2
   H2O + fumarate => (S)-malate  (mitochondrion)
   Genes: KAI7836418.1
   KEGG R01082

8. malate dehydrogenase;malate dehydrogenase (NAD-linked);malate dehydrogenase (NAD), EC 1.1.1.37
   (S)-malate + NAD+ => oxaloacetate + H+ + NADH  (mitochondrion)
   Genes: (KAI7836254.1 and KAI7845353.1) or KAI7836927.1 or KAI7845195.1
   KEGG R00342

9. succinyl-CoA synthetase;succinyl-CoA ligase;succinate-CoA ligase;succinyl-CoA synthetase (ADP-forming);Succinyl-CoA ligase, EC 6.2.1.5
   ATP + CoA + succinate => ADP + phosphate + succinyl-CoA  (mitochondrion)
   Genes: KAI7836378.1 and KAI7836379.1 and KAI7839672.1
   KEGG R00405

10. succinate-CoA ligase;succinyl-CoA synthetase, EC 6.2.1.4
   phosphate + GDP + succinyl-CoA => CoA + GTP + succinate  (mitochondrion)
   Genes: KAI7839672.1
   KEGG R00432

Genes: KAI7838779.1, KAI7838690.1, KAI7839387.1, KAI7837259.1, KAI7838692.1, KAI7838041.1, KAI7838691.1, KAI7839906.1, KAI7843659.1, KAI7843660.1, KAI7838140.1, KAI7835908.1, KAI7836740.1, KAI7844436.1, KAI7836254.1, KAI7845353.1, KAI7836927.1, KAI7845195.1, KAI7836378.1, KAI7836379.1, KAI7839672.1, KAI7836418.1, KAI7840319.1

Subsystem: TCA cycle III (animals)